# Protein modification > acetylation > NatA/NatE N-terminal acetylase complexes > shared regulatory component HYPK

Organism: Glycine max
Source: MapMan bin assignment (MapMan store resource 533)

Genes assigned to this bin (4):
- LOC100789285 (huntingtin-interacting protein K)
- LOC100527445 (uncharacterized LOC100527445)
- LOC100499958 (huntingtin-interacting protein K)
- LOC100527218 (uncharacterized LOC100527218)

Identifier: 18.2.1.4
Parent bin: Protein modification > acetylation > NatA/NatE N-terminal acetylase complexes
